L-threonine biosynthesis in Nitrospira defluvii

Class: Amino-acid biosynthesis. Proteins placed by automatic annotation (unreviewed entries).

Sub-pathway: L-threonine from L-aspartate
Step 1 of 5: aspartate kinase (EC 2.7.2.4). Genes: lysC (NIDE4111, D8P8E8)
  L-aspartate + ATP = 4-phospho-L-aspartate + ADP [RHEA:23776]
Step 2 of 5: aspartate-semialdehyde dehydrogenase (EC 1.2.1.11). Genes: asd (NIDE1007, D8PC09)
  L-aspartate 4-semialdehyde + phosphate + NADP(+) = 4-phospho-L-aspartate + NADPH + H(+) [RHEA:24284]
Step 3 of 5: homoserine dehydrogenase (EC 1.1.1.3). Genes: hom (NIDE4114, D8P8F1)
  L-homoserine + NADP(+) = L-aspartate 4-semialdehyde + NADPH + H(+) [RHEA:15761]
Step 5 of 5: threonine synthase (EC 4.2.3.1). Genes: thrC2 (NIDE4113, D8P8F0), thrC1 (NIDE1819, D8PE89)
  O-phospho-L-homoserine + H2O = L-threonine + phosphate [RHEA:10840]
